Organism: Oryza alta
Source: MapMan bin assignment (PLAZA 5.0)

Genes assigned to this bin (4):
GWHGAZTO001144, GWHGAZTO004668, GWHGAZTO022763, GWHGAZTO057044

MapMan bin: Protein modification > targeting peptide maturation > mitochondrion > MPP mitochondrial signal peptidase heterodimer > subunit beta
Identifier: 18.11.2.2.2
Parent bin: Protein modification > targeting peptide maturation > mitochondrion > MPP mitochondrial signal peptidase heterodimer
